Nucleotide-sugar metabolism in Lactiplantibacillus garii

Class: Carbohydrate metabolism. Proteins placed by automatic annotation (unreviewed entries).

Member: UTP--glucose-1-phosphate uridylyltransferase (EC 2.7.7.9). Genes: galU (D1831_00140, A0A426DB78)
  alpha-D-glucose 1-phosphate + UTP + H(+) = UDP-alpha-D-glucose + diphosphate [RHEA:19889]
